Organism: Geodermatophilus obscurus. Proteins placed by automatic annotation (unreviewed entries).

Sub-pathway: IMP from 5-formamido-1-(5-phospho-D-ribosyl)imidazole-4-carboxamide
Step 1 of 1: IMP cyclohydrolase (EC 3.5.4.10); phosphoribosylaminoimidazolecarboxamide formyltransferase (EC 2.1.2.3). Genes: purH (SAMN05660359_02042, A0A1I5FAH7)
  IMP + H2O = 5-formamido-1-(5-phospho-D-ribosyl)imidazole-4-carboxamide [RHEA:18445]
  (6R)-10-formyltetrahydrofolate + 5-amino-1-(5-phospho-beta-D-ribosyl)imidazole-4-carboxamide = 5-formamido-1-(5-phospho-D-ribosyl)imidazole-4-carboxamide + (6S)-5,6,7,8-tetrahydrofolate [RHEA:22192]

Sub-pathway: N(1)-(5-phospho-D-ribosyl)glycinamide from 5-phospho-alpha-D-ribose 1-diphosphate
Step 1 of 2: amidophosphoribosyltransferase (EC 2.4.2.14). Genes: purF (SAMN05660359_01704, A0A1I5EYW9)
  5-phospho-beta-D-ribosylamine + L-glutamate + diphosphate = 5-phospho-alpha-D-ribose 1-diphosphate + L-glutamine + H2O [RHEA:14905]
Step 2 of 2: phosphoribosylamine--glycine ligase (EC 6.3.4.13). Genes: purD (SAMN05660359_02889, A0A1I5GHE5)
  5-phospho-beta-D-ribosylamine + glycine + ATP = N(1)-(5-phospho-beta-D-ribosyl)glycinamide + ADP + phosphate + H(+) [RHEA:17453]

Sub-pathway: N(2)-formyl-N(1)-(5-phospho-D-ribosyl)glycinamide from N(1)-(5-phospho-D-ribosyl)glycinamide (10-formyl THF route)
Step 1 of 1: phosphoribosylglycinamide formyltransferase 1 (EC 2.1.2.2). Genes: purN (SAMN05660359_02041, A0A1I5FAV2)
  N(1)-(5-phospho-beta-D-ribosyl)glycinamide + (6R)-10-formyltetrahydrofolate = N(2)-formyl-N(1)-(5-phospho-beta-D-ribosyl)glycinamide + (6S)-5,6,7,8-tetrahydrofolate + H(+) [RHEA:15053]

Sub-pathway: 5-amino-1-(5-phospho-D-ribosyl)imidazole from N(2)-formyl-N(1)-(5-phospho-D-ribosyl)glycinamide
Step 1 of 2: phosphoribosylformylglycinamidine synthase (EC 6.3.5.3). Genes: purS (SAMN05660359_02894, A0A1I5GHI9), purL (SAMN05660359_02896, A0A1I5GHK2)
  N(2)-formyl-N(1)-(5-phospho-beta-D-ribosyl)glycinamide + L-glutamine + ATP + H2O = 2-formamido-N(1)-(5-O-phospho-beta-D-ribosyl)acetamidine + L-glutamate + ADP + phosphate + H(+) [RHEA:17129]
Step 1 of 2: phosphoribosylformylglycinamidine synthase (EC 6.3.5.3); glutaminase (EC 3.5.1.2). Genes: purQ (SAMN05660359_02895, A0A1I5GHL8)
  N(2)-formyl-N(1)-(5-phospho-beta-D-ribosyl)glycinamide + L-glutamine + ATP + H2O = 2-formamido-N(1)-(5-O-phospho-beta-D-ribosyl)acetamidine + L-glutamate + ADP + phosphate + H(+) [RHEA:17129]
  L-glutamine + H2O = L-glutamate + NH4(+) [RHEA:15889]
Step 2 of 2: phosphoribosylformylglycinamidine cyclo-ligase (EC 6.3.3.1). Genes: purM (SAMN05660359_01705, A0A1I5EYM9)
  2-formamido-N(1)-(5-O-phospho-beta-D-ribosyl)acetamidine + ATP = 5-amino-1-(5-phospho-beta-D-ribosyl)imidazole + ADP + phosphate + H(+) [RHEA:23032]

Sub-pathway: 5-amino-1-(5-phospho-D-ribosyl)imidazole-4-carboxylate from 5-amino-1-(5-phospho-D-ribosyl)imidazole (N5-CAIR route)
Step 1 of 2: 5-(carboxyamino)imidazole ribonucleotide synthase (EC 6.3.4.18). Genes: purK (SAMN05660359_02104, A0A1I5FCX7)
  5-amino-1-(5-phospho-beta-D-ribosyl)imidazole + hydrogencarbonate + ATP = 5-carboxyamino-1-(5-phospho-D-ribosyl)imidazole + ADP + phosphate + 2 H(+) [RHEA:19317]
Step 2 of 2: 5-(carboxyamino)imidazole ribonucleotide mutase (EC 5.4.99.18). Genes: purE (SAMN05660359_02105, A0A1I5FCU9)
  5-carboxyamino-1-(5-phospho-D-ribosyl)imidazole + H(+) = 5-amino-1-(5-phospho-D-ribosyl)imidazole-4-carboxylate [RHEA:13193]

Sub-pathway: 5-amino-1-(5-phospho-D-ribosyl)imidazole-4-carboxamide from 5-amino-1-(5-phospho-D-ribosyl)imidazole-4-carboxylate
Step 1 of 2: phosphoribosylaminoimidazolesuccinocarboxamide synthase (EC 6.3.2.6). Genes: purC (SAMN05660359_02892, A0A1I5GHH1)
  5-amino-1-(5-phospho-D-ribosyl)imidazole-4-carboxylate + L-aspartate + ATP = (2S)-2-[5-amino-1-(5-phospho-beta-D-ribosyl)imidazole-4-carboxamido]succinate + ADP + phosphate + 2 H(+) [RHEA:22628]
Step 2 of 2: adenylosuccinate lyase (EC 4.3.2.2). Genes: SAMN05660359_02891 (A0A1I5GH14)
  (2S)-2-[5-amino-1-(5-phospho-beta-D-ribosyl)imidazole-4-carboxamido]succinate = 5-amino-1-(5-phospho-beta-D-ribosyl)imidazole-4-carboxamide + fumarate [RHEA:23920]
  N(6)-(1,2-dicarboxyethyl)-AMP = fumarate + AMP [RHEA:16853]

Sub-pathway: formate from 10-formyl-5,6,7,8-tetrahydrofolate
Step 1 of 1: formyltetrahydrofolate deformylase (EC 3.5.1.10). Genes: purU (SAMN05660359_00032, A0A1I5C1K1), purU (SAMN05660359_00664, A0A1I5CZF6)
  (6R)-10-formyltetrahydrofolate + H2O = (6S)-5,6,7,8-tetrahydrofolate + formate + H(+) [RHEA:19833]

Pathway: IMP biosynthesis via de novo pathway (purine metabolism) in Geodermatophilus obscurus.
